Organism: Pisum sativum
Source: MapMan bin assignment (PLAZA 5.0)

Genes assigned to this bin (2):
- Psat2g167360
- Psat0s1281g0080

MapMan bin: Photosynthesis > photophosphorylation > photosystem II > photosynthetic acclimation > non-photochemical quenching (NPQ) > qE/qZ-type quenching > xanthophyll cycle > zeaxanthin epoxidase (ZEP)
Identifier: 1.1.1.5.3.1.2.2
Parent bin: Photosynthesis > photophosphorylation > photosystem II > photosynthetic acclimation > non-photochemical quenching (NPQ) > qE/qZ-type quenching > xanthophyll cycle
